Ubiquinone and other terpenoid-quinone biosynthesis - Clostridium saccharoperbutylacetonicum
KEGG pathway csr00130
Organism: Clostridium saccharoperbutylacetonicum (Prokaryotes > Bacteria > Clostridia > Clostridium)
Derived from the reference map by orthology, which does not show that the pathway is active here.
Class: Metabolism > Metabolism of cofactors and vitamins

[Reactions]
- 2-Methoxy-6-all-trans-polyprenyl-1,4-benzoquinol => 5-Methoxy-2-methyl-3-(all-trans-polyprenyl)benzene-1,4-diol. S-Adenosyl-L-methionine + 2-Methoxy-6-all-trans-polyprenyl-1,4-benzoquinol <=> S-Adenosyl-L-homocysteine + 5-Methoxy-2-methyl-3-(all-trans-polyprenyl)benzene-1,4-diol (R09737, EC 2.1.1.201). Catalysed by demethylmenaquinone methyltransferase / 2-methoxy-6-polyprenyl-1,4-benzoquinol methylase: ubiE (Cspa_c37560).
- 1,4-Dihydroxy-2-naphthoate + all-trans-Polyprenyl diphosphate => Demethylmenaquinol. all-trans-Polyprenyl diphosphate + 1,4-Dihydroxy-2-naphthoate <=> Demethylmenaquinol + Diphosphate + CO2 (R10757, EC 2.5.1.74). Catalysed by 1,4-dihydroxy-2-naphthoate polyprenyltransferase: menA1 (Cspa_c28660), menA2 (Cspa_c37580).
- Demethylmenaquinol => Menaquinol. Demethylmenaquinol + S-Adenosyl-L-methionine <=> Menaquinol + S-Adenosyl-L-homocysteine (R09736, EC 2.1.1.163). Catalysed by demethylmenaquinone methyltransferase / 2-methoxy-6-polyprenyl-1,4-benzoquinol methylase: ubiE.
- 4-Hydroxy-3-polyprenylbenzoate => 2-Polyprenylphenol. 2-Polyprenylphenol + CO2 <=> 4-Hydroxy-3-polyprenylbenzoate (R04985, EC 4.1.1.98). Catalysed by flavin prenyltransferase: bsdB (Cspa_c21420), Cspa_c52990.
- Phylloquinone => Phylloquinol. Phylloquinone + NADH + H+ <=> Phylloquinol + NAD+ (R03816, EC 1.6.5.2). Catalysed by NAD(P)H dehydrogenase (quinone): Cspa_c37650; NAD(P)H dehydrogenase (quinone): Cspa_c22770, Cspa_c49560.
- Menaquinone => Menaquinol. Menaquinone + H+ + NADH <=> Menaquinol + NAD+ (R02964, EC 1.6.5.2). Catalysed by NAD(P)H dehydrogenase (quinone): Cspa_c37650; NAD(P)H dehydrogenase (quinone): Cspa_c22770, Cspa_c49560.
- 2-Polyprenyl-6-methoxy-1,4-benzoquinone + S-Adenosyl-L-methionine <=> 2-Polyprenyl-3-methyl-6-methoxy-1,4-benzoquinone + S-Adenosyl-L-homocysteine (R08774). Catalysed by demethylmenaquinone methyltransferase / 2-methoxy-6-polyprenyl-1,4-benzoquinol methylase: ubiE.
